L-phenylalanine biosynthesis in Paraburkholderia megapolitana

Class: Amino-acid biosynthesis. Proteins placed by automatic annotation (unreviewed entries).

Sub-pathway: phenylpyruvate from prephenate
Step 1 of 1: prephenate dehydratase (EC 4.2.1.51). Genes: SAMN05192543_109146 (A0A1I3T8S6)
  prephenate + H(+) = 3-phenylpyruvate + CO2 + H2O [RHEA:21648]
Step 1 of 1: prephenate dehydratase (EC 4.2.1.51); chorismate mutase (EC 5.4.99.5). Genes: SAMN05192543_103389 (A0A1I3ISB2), SAMN05192543_103599 (A0A1I3J7V0)
  prephenate + H(+) = 3-phenylpyruvate + CO2 + H2O [RHEA:21648]
  chorismate = prephenate [RHEA:13897]
